Organism: Spirodela polyrhiza
Source: MapMan bin assignment (PLAZA 5.0)

Genes assigned to this bin (1):
- Spipo28G0017600

MapMan bin: External stimuli response > damage > Pep-elicitor peptide receptor kinase (PEPR)
Identifier: 26.8.2
Parent bin: External stimuli response > damage
